Organism: Lupinus albus
Source: MapMan bin assignment (PLAZA 5.0)

Genes assigned to this bin (2):
- Lalb_Chr08g0244431
- Lalb_Chr23g0268231

MapMan bin: RNA biosynthesis > DNA-dependent RNA polymerase (Pol) complexes > Pol IV catalytic components > subunit 2
Identifier: 15.1.4.2
Parent bin: RNA biosynthesis > DNA-dependent RNA polymerase (Pol) complexes > Pol IV catalytic components
